Acylcarnitine 18-Methylicosanoylcarnitine (SMP0123720, PW125176)

Organism: Homo sapiens
Category: Metabolic

Description
18-Methylicosanoylcarnitine is an acylcarnitine. The general role of acylcarnitines is to transport acyl-groups, organic acids and fatty acids, from the cytoplasm into the mitochondria so that they can be broken down to produce energy. As part of this process, 18-methylicosanoic acid is first transported into the cell via the long-chain fatty acid transport protein 1 (FATP1). Once inside the cell it undergoes a reaction to form an acyl-CoA derivative called 18-methylicosanoyl-CoA. This reaction is facilitated by the long-chain fatty-acid CoA ligase 1 protein, which adds a CoA moiety to appropriate acyl groups. Many acyl-CoA groups will then further react with other zwitterionic compounds such as carnitine (to form acylcarnitines) and amino acids (to form acyl amides). The carnitine needed to form acylcarnitines inside the cell is transported into the cell by the organic cation/carnitine transporter 2. In forming an acylcarnitine derivative, 18-methylicosanoyl-CoA reacts with L-carnitine to form 18-methylicosanoylcarnitine. This reaction is catalyzed by carnitine O-palmitoyltransferase. This enzyme resides in the mitochondrial outer membrane. While this reaction takes place, the 18-methylicosanoylcarnitine is moved into the mitochondrial intermembrane space. Following the reaction, the newly synthesized acylcarnitine is transported into the mitochondrial matrix by a mitochondrial carnitine/acylcarnitine carrier protein found in the mitochondrial inner membrane. Once in the matrix, 18-methylicosanoylcarnitine can react with the carnitine O-palmitoyltransferase 2 enzyme found in the mitochondrial inner membrane to once again form 18-methylicosanoyl-CoA and L-carnitine. 18-Methylicosanoyl-CoA then enters into the mitochondrial beta-oxidation pathway to form aceytl-CoA. Acetyl-CoA can go on to enter the TCA cycle, or it can react with L-carnitine to form L-acetylcarnitine in a reaction catalyzed by Carnitine O-acetyltransferase. This reaction can occur in both directions, and L-acetylcarnitine and CoA can react to form acetyl-CoA and L-carnitine in certain circumstances. Finally, acetyl-CoA in the cytosol can be catalyzed by acetyl-CoA carboxylase 1 to form malonyl-CoA, which inhibits the action of carnitine O-palmitoyltransferase 1, thereby preventing 18-methylicosanoylcarnitine from forming and thereby preventing it from being transported into the mitochondria.

Reactions among these elements
1. Malonyl-CoA => Acetyl-CoA + Carbon dioxide; catalyst: Malonyl-CoA decarboxylase, mitochondrial (MLYCD)
2. Acetyl-CoA + L-Carnitine <=> L-Acetylcarnitine + Coenzyme A; catalyst: Carnitine O-acetyltransferase (CRAT)
3. L-Acetylcarnitine + L-Carnitine => Acetyl-CoA + Coenzyme A; catalyst: Carnitine O-acetyltransferase (CRAT)
4. Acetyl-CoA => Malonyl-CoA; catalyst: Acetyl-CoA carboxylase 1 (ACACA)

Proteins
Carnitine O-palmitoyltransferase 1, liver isoform (CPT1A, P50416); Long-chain fatty acid transport protein 1 (SLC27A1, Q6PCB7); Mitochondrial carnitine/acylcarnitine carrier protein (SLC25A20, O43772); Long-chain-fatty-acid--CoA ligase 1 (ACSL1, P33121); Acetyl-CoA carboxylase 1 (ACACA, Q13085); Malonyl-CoA decarboxylase, mitochondrial (MLYCD, O95822); Carnitine O-palmitoyltransferase 2, mitochondrial (CPT2, P23786); Carnitine O-acetyltransferase (CRAT, P43155); Transporter

Genes in the diagram
SLC22A5

Compounds and other labels in the diagram
Acetyl-CoA; Adenosine monophosphate; Adenosine triphosphate; Biotin; Carbon dioxide; Coenzyme A; Fatty Acids; L-Acetylcarnitine; L-Carnitine; Magnesium; Malonyl-CoA; Manganese; Pyrophosphate

References
PMID 1607358, PMID 8584017, PMID 14702039, PMID 12189492, PMID 7892212